Lipid IV(A) biosynthesis in Pedobacter lusitanus

Class: Glycolipid biosynthesis. Proteins placed by automatic annotation (unreviewed entries).

Sub-pathway: lipid IV(A) from (3R)-3-hydroxytetradecanoyl-[acyl-carrier-protein] and UDP-N-acetyl-alpha-D-glucosamine
Step 2 of 6: UDP-3-O-acyl-N-acetylglucosamine deacetylase (EC 3.5.1.108); 3-hydroxyacyl-[acyl-carrier-protein] dehydratase (EC 4.2.1.59). Genes: fabZ (TH53_17015, A0A0D0GIU2)
  a UDP-3-O-[(3R)-3-hydroxyacyl]-N-acetyl-alpha-D-glucosamine + H2O = a UDP-3-O-[(3R)-3-hydroxyacyl]-alpha-D-glucosamine + acetate [RHEA:67816]
  a (3R)-hydroxyacyl-[ACP] = a (2E)-enoyl-[ACP] + H2O [RHEA:13097]
Step 6 of 6: tetraacyldisaccharide 4'-kinase (EC 2.7.1.130). Genes: lpxK (TH53_03935, A0A0D0GVJ5)
  a lipid A disaccharide + ATP = a lipid IVA + ADP + H(+) [RHEA:67840]
